AGORA2 Bacteroides caecimuris I48: Ubiquinone and other terpenoid-quinone biosynthesis
Organism: Bacteroides caecimuris I48
19 reactions and 5 genes.

- chorismate → 4-hydroxybenzoate + Pyruvate in the cytosol. Chorismate pyruvate lyase (EC 4.1.3.40), no gene assigned.
- 4-hydroxybenzoate + all-trans-Octaprenyl diphosphate → 3-Octaprenyl-4-hydroxybenzoate + Diphosphate in the cytosol. Hydroxybenzoate octaprenyltransferase (EC 2.5.1.39), no gene assigned.
- 3-Octaprenyl-4-hydroxybenzoate + H+ → 2-Octaprenylphenol + CO2 in the cytosol. Octaprenyl-hydroxybenzoate decarboxylase (EC 4.1.1.-), no gene assigned.
- 2-Octaprenylphenol + 2 ATP + 3 H2O + NAD+ → 2-Octaprenyl-6-hydroxyphenol + 2 ADP + 3 H+ + NADH + 2 phosphate in the cytosol. 2-Octaprenylphenol hydroxylase (anaerobic), no gene assigned.
- 2-Octaprenyl-6-hydroxyphenol + S-Adenosyl-L-methionine → 2-Octaprenyl-6-methoxyphenol + S-Adenosyl-L-homocysteine + H+ in the cytosol. 2-octaprenyl-6-hydroxyphenol methylase (EC 2.1.1.222, 2.1.1.64), no gene assigned.
- 2-Octaprenyl-6-methoxyphenol + 2 ATP + 3 H2O + NAD+ → 2-Octaprenyl-6-methoxy-1,4-benzoquinol + 2 ADP + 3 H+ + NADH + 2 phosphate in the cytosol. 2-octaprenyl-6-methoxyphenol hydroxylase (anaerobic) (EC 1.14.13.-), no gene assigned.
- 2-Octaprenyl-6-methoxy-1,4-benzoquinol + S-Adenosyl-L-methionine → 2-Octaprenyl-3-methyl-6-methoxy- 1,4-benzoquinol + S-Adenosyl-L-homocysteine + H+ in the cytosol. 2-Octaprenyl-6-methoxy-benzoquinol methylase (EC 2.1.1.201), no gene assigned.
- 2-Octaprenyl-3-methyl-6-methoxy- 1,4-benzoquinol + 2 ATP + 3 H2O + NAD+ → 2-Octaprenyl-3-methyl-5-hydroxy-6-methoxy-1,4-benzoquinol + 2 ADP + 3 H+ + NADH + 2 phosphate in the cytosol. 2-Octaprenyl-3-methyl-6-methoxy-1,4-benzoquinol hydroxylase (anaerobic) (EC 1.14.13.-), no gene assigned.
- 2-Octaprenyl-3-methyl-5-hydroxy-6-methoxy-1,4-benzoquinol + S-Adenosyl-L-methionine → S-Adenosyl-L-homocysteine + H+ + Ubiquinol-8 in the cytosol. 3-Dimethylubiquinonol 3-methyltransferase (EC 2.1.1.64), no gene assigned.
- S-Adenosyl-L-homocysteine + H+ + Menaquinone 7 → 2-Demethylmenaquinone 7 + S-Adenosyl-L-methionine in the cytosol. S-adenosylmethione:2-demthylmenaquinone methyltransferase (menaquinone 7), reversed (EC 2.1.1.163), no gene assigned.
- 2-Demethylmenaquinone 7 + CO2 + NADH + Diphosphate → 1,4-Dihydroxy-2-naphthoate + all-trans-Heptaprenyl diphosphate + NAD+ in the cytosol. 1,4-dihydroxy-2-naphthoate polyprenyltransferase (EC 2.5.1.74), no gene assigned.
- 1,4-Dihydroxy-2-naphthoate + H+ + all-trans-Octaprenyl diphosphate → 2-Demethylmenaquinol 8 + CO2 + Diphosphate in the cytosol. 1,4-dihydroxy-2-naphthoate octaprenyltransferase (EC 2.5.1.74), no gene assigned.
- 2-Demethylmenaquinol 8 + S-Adenosyl-L-methionine → S-Adenosyl-L-homocysteine + H+ + Menaquinol 8 in the cytosol. S-adenosylmethione:2-demthylmenaquinole methyltransferase (menaquinone 8) (EC 2.1.1.163), no gene assigned.
- chorismate ⇌ Isochorismate in the cytosol. isochorismate synthase (EC 5.4.99.6), encoded by ADH74_RS10755 or ADH74_RS10755.
- 2-Oxoglutarate + H+ + Isochorismate → 2-Succinyl-5-enolpyruvyl-6-hydroxy-3-cyclohexene-1-carboxylate + CO2 in the cytosol. 2-succinyl-5-enolpyruvyl-6-hydroxy-3-cyclohexene-1-carboxylic-acid synthase (EC 2.2.1.9), encoded by ADH74_RS10750.
- 2-Succinyl-6-hydroxy-2,4-cyclohexadiene-1-carboxylate → H2O + o-Succinylbenzoate in the cytosol. O-succinylbenzoate-CoA synthase (EC 4.2.1.-), encoded by ADH74_RS10740.
- ATP + CoA + o-Succinylbenzoate → AMP + Diphosphate + O-Succinylbenzoyl-CoA in the cytosol. o-succinylbenzoate-CoA ligase (EC 6.2.1.26), encoded by ADH74_RS10735.
- H+ + O-Succinylbenzoyl-CoA → 1,4-Dihydroxy-2-naphthoyl-CoA + H2O in the cytosol. 1,4-dihydroxy-2-naphthoyl-CoA synthase, encoded by ADH74_RS10745.
- O-Succinylbenzoyl-CoA → CoA + 1,4-Dihydroxy-2-naphthoate in the cytosol. naphthoate synthase (EC 4.1.3.36), encoded by ADH74_RS10745.